A KEGG organism pathway
Organism: Psychroserpens sp. NJDZ02 (Prokaryotes > Bacteria > Bacteroidota > Psychroserpens)
Derived from the reference map by orthology, which does not show that the pathway is active here.

## Genes
- secY (E9099_11025): preprotein translocase subunit SecY [K03076]
- secE (E9099_02500): preprotein translocase subunit SecE [K03073]
- secG (E9099_03515): preprotein translocase subunit SecG [K03075]
- E9099_11280: protein translocase subunit SecDF [K12257]
- yajC (E9099_01110): preprotein translocase subunit YajC [K03210]
- yidC (E9099_01645): membrane protein insertase YidC [K03217]
- secA (E9099_01405): preprotein translocase subunit SecA [K03070; EC 7.4.2.8]
- E9099_11190: signal recognition particle protein [K03106; EC 3.6.5.4]
- ffs (E9099_18665): signal recognition particle sRNA small type [K01983]
- ftsY (E9099_01730): signal recognition particle-docking protein FtsY [K03110]
- tatA (E9099_06970): twin-arginine translocase TatA/TatE family subunit [K03116]
- E9099_03095: twin-arginine translocase TatA/TatE family subunit [K03116]
- tatC (E9099_01180): twin-arginine translocase subunit TatC [K03118]
- lepB (E9099_12045): signal peptidase I [K03100; EC 3.4.21.89]
- E9099_08345: lipoprotein signal peptidase [K03101; EC 3.4.23.36]
- lspA (E9099_09600): signal peptidase II [K03101; EC 3.4.23.36]

This pathway is Protein export - Psychroserpens sp. NJDZ02.
KEGG pathway psyn03060
Class: Genetic Information Processing > Folding, sorting and degradation
